A KEGG organism pathway
Organism: Spiroplasma sabaudiense (Prokaryotes > Bacteria > Mycoplasmatota > Spiroplasma)
The steps and any description are KEGG's general ones. This genome's genes are matched to them by orthology.
Only part of this genome's gene assignments is listed here.

## Reactions
  di-trans,poly-cis-Undecaprenol => di-trans,poly-cis-Undecaprenyl phosphate. ATP + di-trans,poly-cis-Undecaprenol <=> ADP + di-trans,poly-cis-Undecaprenyl phosphate (R05626, EC 2.7.1.66). Catalysed by undecaprenol kinase: SSABA_v1c03150.
  trans,trans-Farnesyl diphosphate => di-trans,poly-cis-Undecaprenyl diphosphate. trans,trans-Farnesyl diphosphate + 8 Isopentenyl diphosphate <=> di-trans,poly-cis-Undecaprenyl diphosphate + 8 Diphosphate (R06447, EC 2.5.1.31). Catalysed by undecaprenyl diphosphate synthase: uppS (SSABA_v1c05800).

This pathway is Peptidoglycan biosynthesis - Spiroplasma sabaudiense.
KEGG pathway ssab00550
Class: Metabolism > Glycan biosynthesis and metabolism

Peptidoglycan is a macromolecule made of long aminosugar strands cross-linked by short peptides. It forms the cell wall in bacteria surrounding the cytoplasmic membrane. The glycan strands are typically comprised of repeating N-acetylglucosamine (GlcNAc) and N-acetylmuramic acid (MurNAc) disaccharides. Each MurNAc is linked to a peptide of three to five amino acid residues. Disaccharide subunits are first assembled on the cytoplasmic side of the bacterial membrane on a polyisoprenoid anchor (lipid I and II). Polymerization of disaccharide subunits by transglycosylases and cross-linking of glycan strands by transpeptidases occur on the other side of the membrane. Bacterial cell wall biosynthesis inhibitors form a major class of antibiotics.
